Glycerophospholipid metabolism in unclassified Oscillibacter (metagenomic species pangenome msp_1143)
Subsystem of Gut microbiome atlas model msp_1143, a genome-scale metabolic model of unclassified Oscillibacter (metagenomic species pangenome msp_1143). It holds 7 reactions.
The model file names no subsystems; reactions are grouped by the subsystem or pathway that their identifiers have in BiGG, VMH, KEGG or MetaCyc, so a group may be only a fragment of its pathway.

reaction | equation | compartment | EC | gene rule | PMID
rxn00611: sn-Glycerol-3-phosphate:NAD+ 2-oxidoreductase | NADH + H+ + Glycerone-phosphate → NAD + Glycerol-3-phosphate | cytosol | 1.1.1.8, 1.1.1.94, 1.1.1.261 | - | -
rxn06045: CDPdiacylglycerol:sn-glycerol-3-phosphate 3-phosphatidyltransferase | Glycerol-3-phosphate + CDP-diacylglycerol → CMP + Phosphatidylglycerophosphate | cytosol | 2.7.8.5 | - | -
rxn06043: CTP:phosphatidate cytidyltransferase | CTP + 1,2-diacyl-sn-glycerol 3-phosphate ⇌ PPi + CDP-diacylglycerol | cytosol | 2.7.7.41 | - | -
rxn07267: cardiolipin synthase | 2 Phosphatidylglycerol ⇌ Glycerol + Cardiolipin | cytosol | 2.7.8.- | - | -
rxn05970: S-Adenosyl-L-methionine:phosphatidyl-N-methylethanolamine | S-Adenosyl-homocysteine + H+ + Lecithin → S-Adenosyl-L-methionine + Phosphatidyl-N-dimethylethanolamine | cytosol | 2.1.1.71 | - | -
rxn06091: S-Adenosyl-L-methionine:phosphatidylethanolamine N-methyltransferase | S-Adenosyl-L-methionine + Phosphatidylethanolamine → S-Adenosyl-homocysteine + H+ + Phosphatidyl-N-methylethanolamine | cytosol | 2.1.1.17 | - | -
rxn06376: S-Adenosyl-L-methionine:phosphatidyl-N-methylethanolamine | S-Adenosyl-L-methionine + Phosphatidyl-N-methylethanolamine ⇌ S-Adenosyl-homocysteine + Phosphatidyl-N-dimethylethanolamine | cytosol | 2.1.1.71 | - | -